MapMan bin: RNA processing > RNA modification > tRNA methylation > tRNA cytidine-methyltransferase (TRM4)
Species: Beta vulgaris
Database: MapMan bin assignment (PLAZA 5.0)
Identifier: 16.5.7.9
Parent bin: RNA processing > RNA modification > tRNA methylation

Genes assigned to this bin (1):
- EL10Ac6g14824
